Pathway: DNA replication - Erwinia pyri
KEGG pathway epi03030
Organism: Erwinia pyri (Prokaryotes > Bacteria > Enterobacteria > Erwinia)
Genes are placed on KEGG's reference pathway by orthology. The organism may not use every step.
Class: Genetic Information Processing > Replication and repair

Genes:
- Q3V30_11725: DNA polymerase III subunit theta [K02345; EC 2.7.7.7]
- Q3V30_22185: DNA polymerase III subunit theta [K02345; EC 2.7.7.7]
- dnaQ (Q3V30_17025): (GenBank) DNA polymerase III subunit epsilon [K02342; EC 2.7.7.7]
- dnaE (Q3V30_17220): (GenBank) DNA polymerase III subunit alpha [K02337; EC 2.7.7.7]
- dnaX (Q3V30_16075): (GenBank) DNA polymerase III subunit gamma/tau [K02343; EC 2.7.7.7]
- holB (Q3V30_08265): (GenBank) DNA polymerase III subunit delta' [K02341; EC 2.7.7.7]
- holA (Q3V30_15260): (GenBank) DNA polymerase III subunit delta [K02340; EC 2.7.7.7]
- Q3V30_18290: DNA polymerase III subunit psi [K02344; EC 2.7.7.7]
- Q3V30_02850: DNA polymerase III subunit chi [K02339; EC 2.7.7.7]
- dnaN (Q3V30_00010): (GenBank) DNA polymerase III subunit beta [K02338; EC 2.7.7.7]
- dnaB (Q3V30_19495): (GenBank) replicative DNA helicase [K02314; EC 5.6.2.3]
- dnaG (Q3V30_03215): (GenBank) DNA primase [K02316; EC 2.7.7.101]
- ssb1 (Q3V30_19395): (GenBank) single-stranded DNA-binding protein SSB1 [K03111]
- rnhA (Q3V30_17055): (GenBank) ribonuclease HI [K03469; EC 3.1.26.4]
- rnhB (Q3V30_17225): (GenBank) ribonuclease HII [K03470; EC 3.1.26.4]
- polA (Q3V30_21145): (GenBank) DNA polymerase I [K02335; EC 2.7.7.7]
- ligA (Q3V30_06070): (GenBank) NAD-dependent DNA ligase LigA [K01972; EC 6.5.1.2]
- ligB (Q3V30_21040): (GenBank) NAD-dependent DNA ligase LigB [K01972; EC 6.5.1.2]
